L-tryptophan biosynthesis in Candidatus Syntropharchaeum butanivorans

Class: Amino-acid biosynthesis. Proteins placed by automatic annotation (unreviewed entries).

Sub-pathway: L-tryptophan from chorismate
Step 1 of 5: anthranilate synthase (EC 4.1.3.27). Genes: trpE (SBU_001252, A0A1F2P3W4)
  chorismate + L-glutamine = anthranilate + pyruvate + L-glutamate + H(+) [RHEA:21732]
Step 2 of 5: anthranilate phosphoribosyltransferase (EC 2.4.2.18). Genes: trpD (SBU_001182, A0A1F2P451), trpD (SBU_000279, A0A1F2P8P9)
  N-(5-phospho-beta-D-ribosyl)anthranilate + diphosphate = 5-phospho-alpha-D-ribose 1-diphosphate + anthranilate [RHEA:11768]
Step 3 of 5: phosphoribosylanthranilate isomerase (EC 5.3.1.24). Genes: trpF (SBU_000280, A0A1F2P6N4)
  N-(5-phospho-beta-D-ribosyl)anthranilate = 1-(2-carboxyphenylamino)-1-deoxy-D-ribulose 5-phosphate [RHEA:21540]
Step 5 of 5: tryptophan synthase (EC 4.2.1.20). Genes: trpA (SBU_000731, A0A1F2P4G1), trpB (SBU_000167, A0A1F2P6S8), trpB (SBU_000278, A0A1F2P777)
  (1S,2R)-1-C-(indol-3-yl)glycerol 3-phosphate + L-serine = D-glyceraldehyde 3-phosphate + L-tryptophan + H2O [RHEA:10532]
